Organism: Homo sapiens
Evidence: text mining, prediction, high-throughput screens or automatic expansion of pathway diagrams; not curated as such by hand

Text-mined or predicted regulation:
- Transcription factors without a cited paper, each regulates transcription of [this gene product]: CEBPA, CTCF, EGR1, ESR1, FOXA1, HNF4A, MITF, RUNX1, SOX2, STAT1, TAL1, TP53 [PAZAR, DoRothEA confidence D]

Target: MCHR2
Identifier: Q969V1
Protein name: Melanin-concentrating hormone receptor 2